Hexose metabolism in Streptomyces collinus Tu 365

Class: Carbohydrate metabolism. Proteins placed by automatic annotation (unreviewed entries).

Member: aldose 1-epimerase (EC 5.1.3.3). Genes: B446_12490 (S5VLQ2), B446_12575 (S5VLR9)
  alpha-D-glucose = beta-D-glucose [RHEA:10264]
